L-phenylalanine biosynthesis in Paraburkholderia phytofirmans PsJN

Class: Amino-acid biosynthesis. Proteins placed by automatic annotation (unreviewed entries).

Sub-pathway: phenylpyruvate from prephenate
Step 1 of 1: prephenate dehydratase (EC 4.2.1.51); chorismate mutase (EC 5.4.99.5). Genes: Bphyt_3006 (B2T636)
  prephenate + H(+) = 3-phenylpyruvate + CO2 + H2O [RHEA:21648]
  chorismate = prephenate [RHEA:13897]
